# Sulfur metabolism - Cyprinodon tularosa (White Sands pupfish)
KEGG pathway ctul00920
Organism: Cyprinodon tularosa (White Sands pupfish) (Eukaryotes > Animals > Fishes > other Teleostei)
Genes are placed on KEGG's reference pathway by orthology. The organism may not use every step.
Class: Metabolism > Energy metabolism

Sulfur is an essential element for life and the metabolism of organic sulfur compounds plays an important role in the global sulfur cycle. Sulfur occurs in various oxidation states ranging from +6 in sulfate to -2 in sulfide (H2S). Sulfate reduction can occur in both an energy consuming assimilatory pathway and an energy producing dissimilatory pathway. The assimilatory pathway, which is found in a wide range of organisms, produces reduced sulfur compounds for the biosynthesis of S-containing amino acids and does not lead to direct excretion of sulfide. In the dissimilatory pathway, which is restricted to obligatory anaerobic bacterial and archaeal lineages, sulfate (or sulfur) is the terminal electron acceptor of the respiratory chain producing large quantities of inorganic sulfide. Both pathways start from the activation of sulfate by reaction with ATP to form adenylyl sulfate (APS). In the assimilatory pathway APS is converted to 3'-phosphoadenylyl sulfate (PAPS) and then reduced to sulfite, and sulfite is further reduced to sulfide by the assimilatory sulfite reductase. In the dissimilatory pathway APS is directly reduced to sulfite, and sulfite is further reduced to sulfide by the dissimilatory sulfite reductase. The capacity for oxidation of sulfur is quite widespread among bacteria and archaea, comprising phototrophs and chemolithoautotrophs. The SOX (sulfur-oxidation) system is a well-known sulfur oxidation pathway and is found in both photosynthetic and non-photosynthetic sulfur-oxidizing bacteria. Green sulfur bacteria and purple sulfur bacteria carry out anoxygenic photosynthesis with reduced sulfur compounds such as sulfide and elemental sulfur, as well as thiosulfate (in some species with the SOX system), as the electron donor for photoautotrophic growth. In some chemolithoautotrophic sulfur oxidizers (such as Thiobacillus denitrificans), it has been suggested that dissimilatory sulfur reduction enzymes operate in the reverse direction, forming a sulfur oxidation pathway from sulfite to APS and then to sulfate.

## Reactions
  Sulfate <=> Adenylyl sulfate. ATP + Sulfate <=> Diphosphate + Adenylyl sulfate (R00529, EC 2.7.7.4). Catalysed by 3'-phosphoadenosine 5'-phosphosulfate synthase: papss1 (119779059), 119790861.
  Adenylyl sulfate => 3'-Phosphoadenylyl sulfate. ATP + Adenylyl sulfate <=> ADP + 3'-Phosphoadenylyl sulfate (R00509, EC 2.7.1.25). Catalysed by 3'-phosphoadenosine 5'-phosphosulfate synthase: papss1, 119790861.
  3'-Phosphoadenylyl sulfate => Adenylyl sulfate. 3'-Phosphoadenylyl sulfate + H2O <=> Adenylyl sulfate + Orthophosphate (R00508, EC 3.1.3.7). Catalysed by 3'(2'), 5'-bisphosphate nucleotidase: bpnt1 (119771570); Golgi-resident PAP phosphatase: bpnt2 (119774220).
  Sulfite => Sulfate. Sulfite + Oxygen + H2O <=> Sulfate + Hydrogen peroxide (R00533, EC 1.8.3.1). Catalysed by sulfite oxidase: suox (119795498).
  Hydrogen sulfide => S-Sulfanylglutathione. Hydrogen sulfide + Glutathione + Quinone <=> S-Sulfanylglutathione + Hydroquinone (R11929, EC 1.8.5.8). Catalysed by eukaryotic sulfide quinone oxidoreductase: sqor (119787374).
  S-Sulfanylglutathione => Sulfite. S-Sulfanylglutathione + Oxygen + H2O <=> Glutathione + Sulfite (R08678, EC 1.13.11.18). Catalysed by sulfur dioxygenase: ethe1 (119797857), 119797897.
  Methanethiol => Hydrogen sulfide. Methanethiol + Oxygen + H2O <=> Hydrogen sulfide + Formaldehyde + Hydrogen peroxide (R01851, EC 1.8.3.4). Catalysed by methanethiol oxidase: selenbp1 (119780925).
  Thiosulfate => Sulfite. Thiosulfate + Cyanide ion <=> Sulfite + Thiocyanate (R01931, EC 2.8.1.1). Catalysed by thiosulfate/3-mercaptopyruvate sulfurtransferase: 119771456, 119771525, 119771532, 119796309.
